Organism: Bacteroides helcogenes P 36-108. Proteins placed by automatic annotation (unreviewed entries).

Member: ribonucleoside-diphosphate reductase (EC 1.17.4.1). Genes: Bache_2351 (E6SU46), Bache_2352 (E6SU47)
  a 2'-deoxyribonucleoside 5'-diphosphate + [thioredoxin]-disulfide + H2O = a ribonucleoside 5'-diphosphate + [thioredoxin]-dithiol [RHEA:23252]

Pathway: DNA replication (genetic information processing) in Bacteroides helcogenes P 36-108.
